Organism: Dictyostelium discoideum

Inferred computationally, by protein orthology, from the curated human pathway; names of forms and residue numbers follow that pathway's proteins.

Steps in order:

Step 1. HSD17B3-like proteins reducde ANDST to TEST
Inputs: NADPH + ANDST + H+
Outputs: TEST + NADP+
Location: cytosol
Catalyst: HSD17B3-like Proteins [endoplasmic reticulum membrane], testosterone dehydrogenase (NADP+) activity (EC 1.1.1.64)
Where:
  ANDST = androst-4-ene-3,17-dione
  TEST = testosterone
  HSD17B3-like Proteins = any of HSD17B3 (DDB_G0275049), HSD17B12 (DDB_G0275049)
References, PMID: 2197970, 8547185, 8075637, 9536209
Leads to: step 2

Step 2. SRD5A3 dehydrogenates TEST to DHTEST
Inputs: TEST + NADPH + H+
Outputs: NADP+ + DHTEST
Location: cytosol
Catalyst: SRD5A3 (DDB_G0284423) [endoplasmic reticulum membrane], 3-oxo-5-alpha-steroid 4-dehydrogenase activity (EC 1.3.99.5)
Where:
  DHTEST = 17beta-hydroxy-5alpha-androstan-3-one
References, PMID: 17986282, 9536209

Genes (2): DDB_G0275049, DDB_G0284423

Pathway: Androgen biosynthesis
Reactome R-DDI-193048; GO: androgen biosynthetic process (GO:0006702)

Parent pathway: Metabolism of steroid hormones

References, PMID: 12428201